# D-Amino acid metabolism - Microbacterium paludicola
KEGG pathway mpal00470
Organism: Microbacterium paludicola (Prokaryotes > Bacteria > Actinomycetota > Microbacterium)
Derived from the reference map by orthology, which does not show that the pathway is active here.
Class: Metabolism > Metabolism of other amino acids

Reactions
  cis-4-Hydroxy-D-proline => 1-Pyrroline-4-hydroxy-2-carboxylate. cis-4-Hydroxy-D-proline + Acceptor <=> 1-Pyrroline-4-hydroxy-2-carboxylate + Reduced acceptor (R11428, EC 1.5.99.-). Catalysed by D-hydroxyproline dehydrogenase subunit alpha: BO218_12280.
  1-Pyrroline-4-hydroxy-2-carboxylate => 2,5-Dioxopentanoate. 1-Pyrroline-4-hydroxy-2-carboxylate + H2O <=> 2,5-Dioxopentanoate + Ammonia (R02280, EC 3.5.4.22). Catalysed by 1-pyrroline-4-hydroxy-2-carboxylate deaminase: BO218_12250.
  L-Alanine <=> D-Alanine (R00401, EC 5.1.1.1). Catalysed by alanine racemase: BO218_13925.
  D-Alanine => D-Alanyl-D-alanine. ATP + 2 D-Alanine <=> ADP + Orthophosphate + D-Alanyl-D-alanine (R01150, EC 6.3.2.4). Catalysed by D-alanine-D-alanine ligase: BO218_03745.
  D-Glutamine => D-Glutamate. D-Glutamine + H2O <=> D-Glutamate + Ammonia (R01579, EC 3.5.1.2). Catalysed by glutaminase: BO218_04805; phosphoribosylformylglycinamidine synthase subunit PurQ / glutaminase: BO218_10070.
  D-Glutamate => UDP-N-acetylmuramoyl-L-alanyl-D-glutamate. ATP + UDP-N-acetylmuramoyl-L-alanine + D-Glutamate <=> ADP + Orthophosphate + UDP-N-acetylmuramoyl-L-alanyl-D-glutamate (R02783, EC 6.3.2.9). Catalysed by UDP-N-acetylmuramoylalanine--D-glutamate ligase: murD (BO218_05290).
  L-Glutamate <=> D-Glutamate (R00260, EC 5.1.1.3). Catalysed by glutamate racemase: BO218_04170.
  L-Proline <=> D-Proline (R01255, EC 5.1.1.4). Catalysed by proline racemase: BO218_12255.
  LL-2,6-Diaminoheptanedioate <=> meso-2,6-Diaminoheptanedioate (R02735, EC 5.1.1.7). Catalysed by diaminopimelate epimerase: BO218_05885.
  meso-2,6-Diaminoheptanedioate => L-Lysine. meso-2,6-Diaminoheptanedioate <=> L-Lysine + CO2 (R00451, EC 4.1.1.20). Catalysed by diaminopimelate decarboxylase: BO218_15600.
